One subsystem of Path2Models BMID000000142134, a genome-scale metabolic model of Paracoccidioides brasiliensis (strain ATCC MYA-826 / Pb01): 18 reactions and 19 genes.
The model assigns no subsystems; reactions are grouped by the KEGG pathway of their KEGG reaction, so a group may be only a fragment of its pathway. Arrows are two-way because the pipeline did not curate directions.

1. D-fructose-1,6-bisphosphate D-glyceraldehyde-3-phosphate-lyase (glycerone-phosphate-forming), EC 4.1.2.13
   D-fructofuranose 1,6-bisphosphate(4-) ⇌ D-glyceraldehyde 3-phosphate + glycerone phosphate  (intracellular)
   Genes: PAAG_01995 or PAAG_06104
   KEGG R01068, R01070

2. D-glyceraldehyde-3-phosphate:NAD+ oxidoreductase (phosphorylating), EC 1.2.1.12, 1.2.1.13, 1.2.1.59
   H(+) + NADH(2-) + 3-phosphonato-D-glyceroyl phosphate(4-) ⇌ D-glyceraldehyde 3-phosphate + NAD(+) + phosphate  (intracellular)
   Genes: PAAG_08468
   KEGG R01061

3. D-glyceraldehyde-3-phosphate aldose-ketose-isomerase, EC 5.3.1.1
   glycerone phosphate ⇌ D-glyceraldehyde 3-phosphate  (intracellular)
   Genes: PAAG_02585 or PAAG_06460
   KEGG R01015

4. Sedoheptulose-7-phosphate:D-glyceraldehyde-3-phosphate glycolaldehyde transferase, EC 2.2.1.1
   sedoheptulose 7-phosphate(2-) + D-glyceraldehyde 3-phosphate ⇌ D-xylulose 5-phosphate(2-) + D-ribose 5-phosphate  (intracellular)
   Genes: PAAG_04444
   KEGG R01641

5. D-ribose-5-phosphate aldose-ketose-isomerase, EC 5.3.1.20, 5.3.1.6
   D-ribulose 5-phosphate(2-) ⇌ D-ribose 5-phosphate  (intracellular)
   Genes: PAAG_05146 or PAAG_06459
   KEGG R01056

6. D-Ribulose-5-phosphate 3-epimerase, EC 5.1.3.1
   D-xylulose 5-phosphate(2-) ⇌ D-ribulose 5-phosphate(2-)  (intracellular)
   Genes: PAAG_01632
   KEGG R01529

7. D-Fructose 6-phosphate:D-glyceraldehyde-3-phosphate glycolaldehyde transferase, EC 2.2.1.1
   D-xylulose 5-phosphate(2-) + D-erythrose 4-phosphate(2-) ⇌ D-glyceraldehyde 3-phosphate + beta-D-fructofuranose 6-phosphate(2-)  (intracellular)
   Genes: PAAG_04444
   KEGG R01067, R01830

8. D-glyceraldehyde-3-phosphate:NADP+ oxidoreductase (phosphorylating), EC 1.2.1.13, 1.2.1.59
   H(+) + 3-phosphonato-D-glyceroyl phosphate(4-) + NADPH ⇌ NADP(+) + D-glyceraldehyde 3-phosphate + phosphate  (intracellular)
   Genes: PAAG_08468
   KEGG R01063

9. (S)-Malate:NADP+ oxidoreductase(oxaloacetate-decarboxylating), EC 1.1.1.38, 1.1.1.39, 1.1.1.40, 4.1.1.3
   CO(2) + pyruvate + NADPH ⇌ NADP(+) + (S)-malate  (intracellular)
   Genes: PAAG_07537
   KEGG R00216

10. (S)-malate:NAD+ oxidoreductase, EC 1.1.1.299, 1.1.1.37, 1.1.1.38
   H(+) + NADH(2-) + oxaloacetate ⇌ NAD(+) + (S)-malate  (intracellular)
   Genes: PAAG_00053 or PAAG_08449
   KEGG R00342

11. (S)-malate:NAD+ oxidoreductase (decarboxylating), EC 1.1.1.38, 1.1.1.39, 1.1.1.40, 4.1.1.3
   NAD(+) + (S)-malate ⇌ NADH(2-) + CO(2) + pyruvate  (intracellular)
   Genes: PAAG_07537
   KEGG R00214

12. ATP:oxaloacetate carboxy-lyase (transphosphorylating;phosphoenolpyruvate-forming), EC 4.1.1.49
   CO(2) + ADP + phosphoenolpyruvate ⇌ ATP + oxaloacetate  (intracellular)
   Genes: PAAG_08203
   KEGG R00341

13. L-Aspartate:2-oxoglutarate aminotransferase, EC 2.6.1.1
   oxaloacetate + L-glutamate ⇌ 2-oxoglutarate + L-aspartate(1-)  (intracellular)
   Genes: PAAG_02603 or PAAG_06506 or PAAG_08207
   KEGG R00355

14. L-Alanine:2-oxoglutarate aminotransferase, EC 2.6.1.2
   pyruvate + L-glutamate ⇌ 2-oxoglutarate + L-alanine zwitterion  (intracellular)
   Genes: PAAG_08207 or PAAG_02603 or PAAG_06506
   KEGG R00258

15. phosphate:oxaloacetate carboxy-lyase (adding phosphate;phosphoenolpyruvate-forming), EC 4.1.1.31
   H(+) + oxaloacetate + phosphate ⇌ CO(2) + H2O + phosphoenolpyruvate  (intracellular)
   Genes: PAAG_08203
   KEGG R00345

16. D-Fructose-1,6-bisphosphate 1-phosphohydrolase, EC 3.1.3.11
   H2O + D-fructofuranose 1,6-bisphosphate(4-) ⇌ beta-D-fructofuranose 6-phosphate(2-) + phosphate  (intracellular)
   Genes: PAAG_02682 or PAAG_01583
   KEGG R00762, R04780

17. Sedoheptulose 1,7-bisphosphate D-glyceraldehyde-3-phosphate-lyase, EC 4.1.2.-, 4.1.2.13
   D-erythrose 4-phosphate(2-) + glycerone phosphate ⇌ sedoheptulose 1,7-bisphosphate(4-)  (intracellular)
   Genes: PAAG_01995 or PAAG_06104
   KEGG R01829

18. ATP:3-phospho-D-glycerate 1-phosphotransferase, EC 2.7.2.3
   3-phosphonato-D-glyceroyl phosphate(4-) + ADP ⇌ 3-phospho-D-glycerate + ATP  (intracellular)
   Genes: PAAG_02869
   KEGG R01512

Subsystem: Carbon fixation in photosynthetic organisms